Organism: Mannheimia bovis. Proteins placed by automatic annotation (unreviewed entries).

Sub-pathway: XMP from xanthine
Step 1 of 1: xanthine phosphoribosyltransferase (EC 2.4.2.22); hypoxanthine phosphoribosyltransferase (EC 2.4.2.8). Genes: gpt (ICJ55_05110, A0A7H1C552)
  XMP + diphosphate = xanthine + 5-phospho-alpha-D-ribose 1-diphosphate [RHEA:10800]
  GMP + diphosphate = guanine + 5-phospho-alpha-D-ribose 1-diphosphate [RHEA:25424]
  IMP + diphosphate = hypoxanthine + 5-phospho-alpha-D-ribose 1-diphosphate [RHEA:17973]

Pathway: XMP biosynthesis via salvage pathway (purine metabolism) in Mannheimia bovis.
